Myo-inositol degradation into D-glucuronate in Triticum aestivum

Class: Polyol metabolism. Proteins placed by automatic annotation (unreviewed entries).

Sub-pathway: D-glucuronate from myo-inositol
Step 1 of 1: inositol oxygenase (EC 1.13.99.1). Genes: LOC123148000 (A0A3B6RI24), LOC123158613 (A0A3B6SG48), LOC123165782 (A0A3B6THN2)
  myo-inositol + O2 = D-glucuronate + H2O + H(+) [RHEA:23696]
